A KEGG organism pathway
Organism: Euwallacea similis (Eukaryotes > Animals > Insects > Coleoptera)
Derived from the reference map by orthology, which does not show that the pathway is active here.

Reaction sequence 1:
(1) L-Ornithine <=> L-Glutamate 5-semialdehyde. L-Ornithine + 2-Oxoglutarate <=> L-Glutamate 5-semialdehyde + L-Glutamate (R00667, EC 2.6.1.13). Catalysed by ornithine--oxo-acid transaminase: Oat (136412217).
(2) L-Glutamate 5-semialdehyde <=> (S)-1-Pyrroline-5-carboxylate. L-Glutamate 5-semialdehyde <=> (S)-1-Pyrroline-5-carboxylate + H2O (R03314). Non-enzymatic.
(3) (S)-1-Pyrroline-5-carboxylate <=> L-Proline. L-Proline + NAD+ <=> (S)-1-Pyrroline-5-carboxylate + NADH + H+ (R01248, EC 1.5.1.2). Catalysed by pyrroline-5-carboxylate reductase: P5cr-2 (136411858), P5cr (136417383), 136417543. Alternatively: L-Proline + NADP+ <=> (S)-1-Pyrroline-5-carboxylate + NADPH + H+ (R01251, EC 1.5.1.2). Catalysed by pyrroline-5-carboxylate reductase: P5cr-2, P5cr, 136417543.
(4) L-Proline => (S)-1-Pyrroline-5-carboxylate. L-Proline + Quinone <=> (S)-1-Pyrroline-5-carboxylate + Hydroquinone (R01253, EC 1.5.5.2). Catalysed by proline dehydrogenase: slgA (136416582).

Reaction sequence 2:
(1) L-Glutamate => L-Glutamyl 5-phosphate. ATP + L-Glutamate <=> ADP + L-Glutamyl 5-phosphate (R00239, EC 2.7.2.11). Catalysed by delta-1-pyrroline-5-carboxylate synthetase: P5CS (136408452).
(2) L-Glutamyl 5-phosphate => L-Glutamate 5-semialdehyde. L-Glutamate 5-semialdehyde + Orthophosphate + NADP+ <=> L-Glutamyl 5-phosphate + NADPH + H+ (R03313, EC 1.2.1.41). Catalysed by delta-1-pyrroline-5-carboxylate synthetase: P5CS.
(3) L-Glutamate 5-semialdehyde <=> (S)-1-Pyrroline-5-carboxylate. L-Glutamate 5-semialdehyde <=> (S)-1-Pyrroline-5-carboxylate + H2O (R03314). Non-enzymatic.
(4) (S)-1-Pyrroline-5-carboxylate <=> L-Proline. Reaction R01251 (P5cr-2, P5cr, 136417543), as in step 3 of reaction sequence 1.

Reaction sequence 3:
(1) L-Arginine => L-Ornithine. L-Arginine + H2O <=> L-Ornithine + Urea (R00551, EC 3.5.3.1). Catalysed by arginase: arg (136410207).
(2) L-Ornithine => Putrescine. L-Ornithine <=> Putrescine + CO2 (R00670, EC 4.1.1.17). Catalysed by ornithine decarboxylase: 136410819, 136410896, 136410926.

Reaction sequence 4 (genes listed for only part of it):
(1) L-Arginine => Agmatine. Reaction R00566. No gene is listed for this step.
(2) Agmatine => Putrescine. Reaction R01157. No gene is listed for this step.
(3) New starting compound: S-Adenosyl-L-methionine => S-Adenosylmethioninamine. S-Adenosyl-L-methionine + H+ <=> S-Adenosylmethioninamine + CO2 (R00178, EC 4.1.1.50). Catalysed by S-adenosylmethionine decarboxylase: SamDC (136418704).
(4) S-Adenosylmethioninamine + Putrescine => Spermidine. S-Adenosylmethioninamine + Putrescine <=> 5'-Methylthioadenosine + Spermidine (R01920, EC 2.5.1.16). Catalysed by spermidine synthase: SpdS (136419409).

Further reactions:
* N4-Acetylaminobutanal => 4-Acetamidobutanoate. N4-Acetylaminobutanal + NAD+ + H2O <=> 4-Acetamidobutanoate + NADH + H+ (R05050, EC 1.2.1.3). Catalysed by aldehyde dehydrogenase (NAD+): 136408824, 136412889, Aldh (136412909), 136414101, 136418304; aldehyde dehydrogenase family 7 member A1: Aldh7A1 (136413974).
* L-Glutamate 5-semialdehyde => L-Glutamate. L-Glutamate 5-semialdehyde + NADP+ + H2O <=> L-Glutamate + NADPH + H+ (R13148, EC 1.2.1.88). Catalysed by 1-pyrroline-5-carboxylate dehydrogenase: P5CDh1 (136415277).
* L-Arginine => L-Arginine phosphate. ATP + L-Arginine <=> ADP + L-Arginine phosphate (R00554, EC 2.7.3.3). Catalysed by arginine kinase: 136417314.
* L-Arginine => N(omega)-Hydroxyarginine. L-Arginine + Oxygen + NADPH + H+ <=> N(omega)-Hydroxyarginine + NADP+ + H2O (R00558, EC 1.14.13.39). Catalysed by nitric-oxide synthase, brain: Nos (136410070).
* N(omega)-Hydroxyarginine => Nitric oxide. NADPH + 2 N(omega)-Hydroxyarginine + 2 Oxygen + H+ <=> NADP+ + 2 Nitric oxide + 2 L-Citrulline + 2 H2O (R00111, EC 1.14.13.39). Catalysed by nitric-oxide synthase, brain: Nos.
* 4-Aminobutanoate => Homocarnosine. Homocarnosine + H2O <=> 4-Aminobutanoate + L-Histidine (R01992, EC 3.4.13.18). Catalysed by cytosolic nonspecific dipeptidase: 136411407, 136411598.
* 4-Aminobutyraldehyde => 4-Aminobutanoate. 4-Aminobutyraldehyde + NADP+ + H2O <=> 4-Aminobutanoate + NADPH + H+ (R01986, EC 1.2.1.3). Catalysed by aldehyde dehydrogenase (NAD+): 136408824, 136412889, Aldh, 136414101, 136418304; aldehyde dehydrogenase family 7 member A1: Aldh7A1.
* 4-Aminobutyraldehyde => 4-Aminobutanoate. 4-Aminobutyraldehyde + NAD+ + H2O <=> 4-Aminobutanoate + NADH + H+ (R02549, EC 1.2.1.3). Catalysed by aldehyde dehydrogenase (NAD+): 136408824, 136412889, Aldh, 136414101, 136418304; aldehyde dehydrogenase family 7 member A1: Aldh7A1.
* Putrescine => N-Acetylputrescine. Acetyl-CoA + Putrescine <=> CoA + N-Acetylputrescine (R01154, EC 2.3.1.57). Catalysed by diamine N-acetyltransferase: 136417068.
* S-Adenosylmethioninamine + Spermidine => Spermine. S-Adenosylmethioninamine + Spermidine <=> 5'-Methylthioadenosine + Spermine (R02869, EC 2.5.1.22). Catalysed by spermine synthase: Sms (136415175).
* Spermine => Spermidine. Spermine + Oxygen + H2O <=> Spermidine + 3-Aminopropanal + Hydrogen peroxide (R09076, EC 1.5.3.16). Catalysed by spermine oxidase: 136409310, 136410982, 136413037, 136418938, 136420010.
* L-Glutamate 5-semialdehyde => L-Glutamate. L-Glutamate 5-semialdehyde + NAD+ + H2O <=> L-Glutamate + NADH + H+ (R00245, EC 1.2.1.88). Catalysed by 1-pyrroline-5-carboxylate dehydrogenase: P5CDh1.
* (S)-1-Pyrroline-5-carboxylate => L-Glutamate. (S)-1-Pyrroline-5-carboxylate + NAD+ + 2 H2O <=> L-Glutamate + NADH + H+ (R00707, EC 1.2.1.88). Catalysed by 1-pyrroline-5-carboxylate dehydrogenase: P5CDh1.
* L-Proline => Hydroxyproline. L-Proline + 2-Oxoglutarate + Oxygen <=> Hydroxyproline + Succinate + CO2 (R01252, EC 1.14.11.2). Catalysed by prolyl 4-hydroxylase: PH4alphaEFB (136413150).
* L-1-Pyrroline-3-hydroxy-5-carboxylate => Hydroxyproline. Hydroxyproline + NAD+ <=> L-1-Pyrroline-3-hydroxy-5-carboxylate + NADH + H+ (R03291, EC 1.5.1.2). Catalysed by pyrroline-5-carboxylate reductase: P5cr-2, P5cr, 136417543.
* L-1-Pyrroline-3-hydroxy-5-carboxylate => Hydroxyproline. Hydroxyproline + NADP+ <=> L-1-Pyrroline-3-hydroxy-5-carboxylate + NADPH + H+ (R03293, EC 1.5.1.2). Catalysed by pyrroline-5-carboxylate reductase: P5cr-2, P5cr, 136417543.
* L-4-Hydroxyglutamate semialdehyde => L-erythro-4-Hydroxyglutamate. L-erythro-4-Hydroxyglutamate + NADH + H+ <=> L-4-Hydroxyglutamate semialdehyde + NAD+ + H2O (R05051, EC 1.2.1.88). Catalysed by 1-pyrroline-5-carboxylate dehydrogenase: P5CDh1.
* L-erythro-4-Hydroxyglutamate => (4R)-4-Hydroxy-2-oxoglutarate. L-erythro-4-Hydroxyglutamate + 2-Oxoglutarate <=> (4R)-4-Hydroxy-2-oxoglutarate + L-Glutamate (R05052, EC 2.6.1.1). Catalysed by aspartate aminotransferase: 136412447; aspartate aminotransferase, cytoplasmic: Got1 (136414938); aspartate aminotransferase, mitochondrial: Got2 (136414092).
* L-1-Pyrroline-3-hydroxy-5-carboxylate => L-erythro-4-Hydroxyglutamate. L-1-Pyrroline-3-hydroxy-5-carboxylate + NAD+ + 2 H2O <=> L-erythro-4-Hydroxyglutamate + NADH + H+ (R04444, EC 1.2.1.88). Catalysed by 1-pyrroline-5-carboxylate dehydrogenase: P5CDh1.
* L-1-Pyrroline-3-hydroxy-5-carboxylate => L-erythro-4-Hydroxyglutamate. L-1-Pyrroline-3-hydroxy-5-carboxylate + NADP+ + 2 H2O <=> L-erythro-4-Hydroxyglutamate + NADPH + H+ (R04445, EC 1.2.1.88). Catalysed by 1-pyrroline-5-carboxylate dehydrogenase: P5CDh1.
* D-Proline => 1-Pyrroline-2-carboxylate. D-Proline + Oxygen <=> 1-Pyrroline-2-carboxylate + Hydrogen peroxide (R02894, EC 1.4.3.3). Catalysed by D-amino-acid oxidase: Daao2 (136410401).

The pathway described above: Arginine and proline metabolism - Euwallacea similis
KEGG pathway esim00330
Class: Metabolism > Amino acid metabolism

Modules complete in this genome:
* Polyamine biosynthesis, arginine => ornithine => putrescine (M00134)
* Proline biosynthesis, glutamate => proline (M00015)
* Proline degradation, proline => glutamate (M00970)
* Proline metabolism (M00972)
